Lipoate biosynthesis in Ornithinimicrobium avium AMA3305

Genome GCF_003351765.1 (Actinomycetota); 3 of 3 orthologous groups present.

- LipA, Lipoate synthase (COG0320; EC 2.8.1.8): DV701_RS05335 (WP_114927381.1, 355 aa)
- LipB, Lipoate-protein ligase B (COG0321; EC 2.3.1.181): DV701_RS05320 (WP_114927378.1, 213 aa)
- LplA, Lipoate-protein ligase A (COG0095; EC 6.3.1.20): DV701_RS03035 (WP_114927015.1, 352 aa)
